Organism: Flavobacterium cauense R2A-7. Proteins placed by automatic annotation (unreviewed entries).

Sub-pathway: dinitrogen from nitrate
Step 2 of 4: nitrite reductase (NO-forming) (EC 1.7.2.1). Genes: IP98_00448 (V6RZQ5)
  nitric oxide + Fe(III)-[cytochrome c] + H2O = Fe(II)-[cytochrome c] + nitrite + 2 H(+) [RHEA:15233]

Pathway: nitrate reduction (denitrification) (nitrogen metabolism) in Flavobacterium cauense R2A-7.
